A KEGG organism pathway
Organism: Erwinia sp. E602 (Prokaryotes > Bacteria > Enterobacteria > Erwinia)
Projected from a reference pathway through KEGG orthologs, so not all of it need apply to this organism.

Reaction sequence 1
(1) L-Aspartate => 4-Phospho-L-aspartate. ATP + L-Aspartate <=> ADP + 4-Phospho-L-aspartate (R00480, EC 2.7.2.4). Catalysed by aspartate kinase: lysC (GKQ23_22000); bifunctional aspartokinase / homoserine dehydrogenase 1: thrA (GKQ23_20285); bifunctional aspartokinase / homoserine dehydrogenase 2: GKQ23_22760.
(2) 4-Phospho-L-aspartate => L-Aspartate 4-semialdehyde. L-Aspartate 4-semialdehyde + Orthophosphate + NADP+ <=> 4-Phospho-L-aspartate + NADPH + H+ (R02291, EC 1.2.1.11). Catalysed by aspartate-semialdehyde dehydrogenase: asd (GKQ23_02690).
(3) L-Aspartate 4-semialdehyde <=> L-Homoserine. L-Homoserine + NAD+ <=> L-Aspartate 4-semialdehyde + NADH + H+ (R01773, EC 1.1.1.3). Catalysed by bifunctional aspartokinase / homoserine dehydrogenase 1: thrA; bifunctional aspartokinase / homoserine dehydrogenase 2: GKQ23_22760. Alternatively: L-Homoserine + NADP+ <=> L-Aspartate 4-semialdehyde + NADPH + H+ (R01775, EC 1.1.1.3). Catalysed by bifunctional aspartokinase / homoserine dehydrogenase 1: thrA; bifunctional aspartokinase / homoserine dehydrogenase 2: GKQ23_22760.
(4) L-Homoserine => O-Phospho-L-homoserine. ATP + L-Homoserine <=> ADP + O-Phospho-L-homoserine (R01771, EC 2.7.1.39). Catalysed by homoserine kinase: thrB (GKQ23_20280).
(5) O-Phospho-L-homoserine => L-Threonine. O-Phospho-L-homoserine + H2O <=> L-Threonine + Orthophosphate (R01466, EC 4.2.3.1). Catalysed by threonine synthase: thrC (GKQ23_20275).

Reaction sequence 2
(1) 3-Phospho-D-glycerate <=> 3-Phosphonooxypyruvate. 3-Phospho-D-glycerate + NAD+ <=> 3-Phosphonooxypyruvate + NADH + H+ (R01513, EC 1.1.1.95). Catalysed by D-3-phosphoglycerate dehydrogenase / 2-oxoglutarate reductase: serA (GKQ23_05280), GKQ23_07440.
(2) 3-Phosphonooxypyruvate <=> O-Phospho-L-serine. O-Phospho-L-serine + 2-Oxoglutarate <=> 3-Phosphonooxypyruvate + L-Glutamate (R04173, EC 2.6.1.52). Catalysed by phosphoserine aminotransferase: serC (GKQ23_16290).
(3) O-Phospho-L-serine => L-Serine. O-Phospho-L-serine + H2O <=> L-Serine + Orthophosphate (R00582, EC 3.1.3.3). Catalysed by phosphoserine phosphatase: GKQ23_20385.

Reaction sequence 3
(1) Choline => Betaine aldehyde. Choline + Acceptor <=> Betaine aldehyde + Reduced acceptor (R01025, EC 1.1.99.1). Catalysed by choline dehydrogenase: betA (GKQ23_11390).
(2) Betaine aldehyde => Betaine. Betaine aldehyde + NAD+ + H2O <=> Betaine + NADH + 2 H+ (R02565, EC 1.2.1.8). Catalysed by betaine-aldehyde dehydrogenase: betB (GKQ23_11385). Alternatively: Betaine aldehyde + NADP+ + H2O <=> Betaine + NADPH + 2 H+ (R02566, EC 1.2.1.8). Catalysed by betaine-aldehyde dehydrogenase: betB.

Reaction sequence 4
(1) Glycine + Lipoylprotein <=> [Protein]-S8-aminomethyldihydrolipoyllysine + CO2 (R03425, EC 1.4.4.2). Catalysed by glycine cleavage system P protein (glycine dehydrogenase): gcvP (GKQ23_05340).
(2) [Protein]-S8-aminomethyldihydrolipoyllysine + Tetrahydrofolate <=> Dihydrolipoylprotein + 5,10-Methylenetetrahydrofolate + Ammonia (R04125, EC 2.1.2.10). Catalysed by glycine cleavage system T protein (aminomethyltransferase): gcvT (GKQ23_05330).
(3) Dihydrolipoylprotein => Lipoylprotein. Dihydrolipoylprotein + NAD+ <=> Lipoylprotein + NADH + H+ (R03815, EC 1.8.1.4). Catalysed by dihydrolipoyl dehydrogenase: lpdA (GKQ23_19740).
(4) From the substrate of step 2: Glycine + Tetrahydrofolate => Ammonia + 5,10-Methylenetetrahydrofolate. Glycine + Tetrahydrofolate + NAD+ <=> 5,10-Methylenetetrahydrofolate + Ammonia + CO2 + NADH + H+ (R01221, EC 1.4.1.27). Catalysed by glycine cleavage system P protein (glycine dehydrogenase): gcvP; dihydrolipoyl dehydrogenase: lpdA; glycine cleavage system T protein (aminomethyltransferase): gcvT; glycine cleavage system H protein: gcvH (GKQ23_05335).

Further reactions
- L-Aspartate 4-semialdehyde => L-2,4-Diaminobutanoate. L-Glutamate + L-Aspartate 4-semialdehyde <=> 2-Oxoglutarate + L-2,4-Diaminobutanoate (R06977, EC 2.6.1.76). Catalysed by diaminobutyrate-2-oxoglutarate transaminase: GKQ23_02160.
- Glycine <=> L-Serine. 5,10-Methylenetetrahydrofolate + Glycine + H2O <=> Tetrahydrofolate + L-Serine (R00945, EC 2.1.2.1). Catalysed by glycine hydroxymethyltransferase: GKQ23_06910.
- L-Serine => Pyruvate. L-Serine <=> Pyruvate + Ammonia (R00220, EC 4.3.1.17, 4.3.1.19). Catalysed by L-serine dehydratase: GKQ23_13865; threonine dehydratase: GKQ23_09595, ilvA (GKQ23_22615); L-serine/L-threonine ammonia-lyase: GKQ23_09590.
- L-2,4-Diaminobutanoate => 1,3-Diaminopropane. L-2,4-Diaminobutanoate <=> 1,3-Diaminopropane + CO2 (R07650, EC 4.1.1.86). Catalysed by L-2,4-diaminobutyrate decarboxylase: GKQ23_02155.
- Glycine <=> L-2-Amino-3-oxobutanoic acid. Acetyl-CoA + Glycine <=> CoA + L-2-Amino-3-oxobutanoic acid (R00371, EC 2.3.1.29). Catalysed by glycine C-acetyltransferase: GKQ23_22995.
- L-Allothreonine => L-2-Amino-3-oxobutanoic acid. L-Allothreonine + NADP+ <=> L-2-Amino-3-oxobutanoic acid + NADPH + H+ (R10851, EC 1.1.1.381). Catalysed by 3-hydroxy acid dehydrogenase / malonic semialdehyde reductase: ydfG (GKQ23_11650).
- L-Threonine => 2-Oxobutanoate. L-Threonine <=> 2-Oxobutanoate + Ammonia (R00996, EC 4.3.1.19). Catalysed by threonine dehydratase: GKQ23_09595, ilvA; L-serine/L-threonine ammonia-lyase: GKQ23_09590.
- L-Threonine => L-2-Amino-3-oxobutanoic acid. L-Threonine + NAD+ <=> L-2-Amino-3-oxobutanoic acid + NADH + H+ (R01465, EC 1.1.1.103). Catalysed by threonine 3-dehydrogenase: GKQ23_22990.
- L-Serine <=> D-Serine (R00589, EC 5.1.1.10). Catalysed by amino-acid racemase: GKQ23_05420.
- D-Serine <=> Pyruvate. D-Serine <=> Pyruvate + Ammonia (R00221, EC 4.3.1.18). Catalysed by D-serine dehydratase: GKQ23_11690.
- L-Serine => Phosphatidylserine. CDP-diacylglycerol + L-Serine <=> CMP + Phosphatidylserine (R01800, EC 2.7.8.8). Catalysed by CDP-diacylglycerol---serine O-phosphatidyltransferase: pssA (GKQ23_06355).
- L-Serine => L-Tryptophan. L-Serine + Indoleglycerol phosphate <=> L-Tryptophan + D-Glyceraldehyde 3-phosphate + H2O (R02722, EC 4.2.1.20). Catalysed by tryptophan synthase alpha chain: trpA (GKQ23_12885); tryptophan synthase beta chain: trpB (GKQ23_12880).
- D-Glycerate <=> Hydroxypyruvate. D-Glycerate + NAD+ <=> Hydroxypyruvate + NADH + H+ (R01388, EC 1.1.1.81). Catalysed by glyoxylate/hydroxypyruvate/2-ketogluconate reductase: ghrB (GKQ23_01490); glyoxylate/hydroxypyruvate reductase: GKQ23_09820, ghrA (GKQ23_14510).
- D-Glycerate <=> Hydroxypyruvate. D-Glycerate + NADP+ <=> Hydroxypyruvate + NADPH + H+ (R01392, EC 1.1.1.79, 1.1.1.81). Catalysed by glyoxylate/hydroxypyruvate/2-ketogluconate reductase: ghrB; glyoxylate/hydroxypyruvate reductase: GKQ23_09820, ghrA.
- D-Glycerate => 2-Phospho-D-glycerate. D-Glycerate + ATP <=> 2-Phospho-D-glycerate + ADP (R08572, EC 2.7.1.165). Catalysed by glycerate 2-kinase: GKQ23_00385, GKQ23_21445.
- 2-Phospho-D-glycerate <=> 3-Phospho-D-glycerate (R01518, EC 5.4.2.11). Catalysed by 2,3-bisphosphoglycerate-dependent phosphoglycerate mutase: gpmA (GKQ23_17185); 2,3-bisphosphoglycerate-dependent phosphoglycerate mutase: gpmB (GKQ23_20315).

This pathway is Glycine, serine and threonine metabolism - Erwinia sp. E602.
KEGG pathway erwe00260
Class: Metabolism > Amino acid metabolism

Modules complete in this genome
- Serine biosynthesis, glycerate-3P => serine (M00020)
- Threonine biosynthesis, aspartate => homoserine => threonine (M00018)
- Betaine biosynthesis, choline => betaine (M00555)
- Glycine cleavage system (M00621)
